Entner-Doudoroff pathway in Novosphingobium nitrogenifigens DSM 19370

Class: Carbohydrate metabolism. Proteins placed by automatic annotation (unreviewed entries).

Member: phosphogluconate dehydratase (EC 4.2.1.12). Genes: edd (Y88_0629, F1ZA20)
  6-phospho-D-gluconate = 2-dehydro-3-deoxy-6-phospho-D-gluconate + H2O [RHEA:17277]
